# Pseudomonas syringae pv. actinidiae QSY6

Carbohydrate-active enzymes of this genome, by CAZy family (locus or protein name [GenBank protein]).
Taxonomy ID: 103796
Lineage: cellular organisms; Bacteria; Pseudomonadati; Pseudomonadota; Gammaproteobacteria; Pseudomonadales; Pseudomonadaceae; Pseudomonas; Pseudomonas syringae group; Pseudomonas syringae group genomosp. 1; Pseudomonas syringae; Pseudomonas syringae group pathovars incertae sedis
Glycoside Hydrolases (GH) in 54 proteins; GlycosylTransferases (GT) in 49 proteins; Polysaccharide Lyases (PL) in 6 proteins; Carbohydrate Esterases (CE) in 2 proteins; Auxiliary Activitys (AA) in 1 proteins; Carbohydrate-Binding Modules (CBM) in 8 proteins

GH3
  RG931_002489 [WZI29561.1]
  RG931_003786 [WZI30858.1]
  RG931_002352 [WZI29424.1]
  RG931_003915 [WZI30987.1]
  RG931_004387 [WZI31459.1]
GH5
  RG931_000492 (fragment) [WZI27564.1]
  RG931_000491 (fragment) [WZI27563.1]
GH8
  RG931_004715 [WZI31787.1]
GH13
  RG931_003356 [WZI30428.1]
  RG931_003124 [WZI30196.1]
  RG931_003457 [WZI30529.1]
  RG931_003125 [WZI30197.1]
GH15
  RG931_003448 [WZI30520.1]
  RG931_002616 [WZI29688.1]
GH17+GT2
  RG931_001514 (fragment) [WZI28586.1]
GH18+CBM12
  RG931_000444 [WZI27516.1]
GH19
  RG931_000510 [WZI27582.1]
GH23
  RG931_003634 [WZI30706.1]
  RG931_003930 [WZI31002.1]
  RG931_002894 [WZI29966.1]
  RG931_001361 [WZI28433.1]
  RG931_001445 [WZI28517.1]
GH23+CBM50+CBM50+CBM50
  RG931_003810 [WZI30882.1]
GH24
  RG931_000303 [WZI27375.1]
GH25
  RG931_006051 [WZI33041.1]
GH28
  RG931_001667 [WZI28739.1]
GH32
  RG931_004865 [WZI31937.1]
GH33
  RG931_001936 [WZI29008.1]
GH39
  RG931_005812 [WZI32884.1]
  RG931_003941 [WZI31013.1]
GH68
  RG931_003705 (fragment) [WZI30777.1]
  RG931_005890 [WZI32962.1]
  RG931_003704 (fragment) [WZI30776.1]
  RG931_006021 [WZI33011.1]
GH73
  RG931_001986 [WZI29058.1]
GH77
  RG931_003456 [WZI30528.1]
GH102
  RG931_004719 [WZI31791.1]
GH103
  RG931_001003 [WZI28075.1]
  RG931_000997 [WZI28069.1]
GH128
  RG931_002492 [WZI29564.1]
GH186
  RG931_005321 [WZI32393.1]
  RG931_002160 [WZI29232.1]
  RG931_005810 [WZI32882.1]
GHnc
  RG931_004977 [WZI32049.1]
  RG931_004836 [WZI31908.1]
  RG931_001651 [WZI28723.1]
  RG931_002378 [WZI29450.1]
  RG931_002379 [WZI29451.1]
  RG931_004876 [WZI31948.1]
  RG931_003994 [WZI31066.1]
  RG931_000998 [WZI28070.1]
GT2
  RG931_003266 [WZI30338.1]
  RG931_004717 [WZI31789.1]
  RG931_004635 [WZI31707.1]
  RG931_001314 [WZI28386.1]
  RG931_002272 [WZI29344.1]
  RG931_003553 [WZI30625.1]
  RG931_002276 [WZI29348.1]
  RG931_001221 [WZI28293.1]
  RG931_001990 [WZI29062.1]
  RG931_001063 [WZI28135.1]
  RG931_005252 [WZI32324.1]
  RG931_005320 [WZI32392.1]
  RG931_001062 [WZI28134.1]
GT2+GT2
  RG931_001956 [WZI29028.1]
  RG931_001989 [WZI29061.1]
GT4
  RG931_005146 [WZI32218.1]
  RG931_003943 [WZI31015.1]
  RG931_003942 [WZI31014.1]
  RG931_003940 [WZI31012.1]
  RG931_002269 [WZI29341.1]
  RG931_001154 [WZI28226.1]
  RG931_004644 [WZI31716.1]
  RG931_002271 [WZI29343.1]
  RG931_002270 [WZI29342.1]
  RG931_001070 [WZI28142.1]
  RG931_005136 [WZI32208.1]
GT4+GT4
  RG931_004638 [WZI31710.1]
GT5
  RG931_003454 [WZI30526.1]
GT9
  RG931_005148 [WZI32220.1]
  RG931_005147 [WZI32219.1]
GT19
  RG931_001538 [WZI28610.1]
GT28
  RG931_004507 [WZI31579.1]
GT30
  RG931_005123 [WZI32195.1]
GT35
  RG931_005324 [WZI32396.1]
GT51
  RG931_004763 [WZI31835.1]
  RG931_005290 [WZI32362.1]
  RG931_005549 [WZI32621.1]
  RG931_000969 [WZI28041.1]
GT73
  RG931_003132 [WZI30204.1]
GT83
  RG931_003269 [WZI30341.1]
GT104
  RG931_001813 [WZI28885.1]
GT119
  RG931_004508 [WZI31580.1]
  RG931_000996 [WZI28068.1]
GT138
  RG931_000714 [WZI27786.1]
GTnc
  RG931_003463 [WZI30535.1]
  RG931_001176 [WZI28248.1]
  RG931_005133 [WZI32205.1]
  RG931_003075 [WZI30147.1]
PL1
  RG931_004379 [WZI31451.1]
  RG931_004205 [WZI31277.1]
PL3
  RG931_001356 [WZI28428.1]
PL5
  RG931_001215 [WZI28287.1]
PL7
  RG931_005160 [WZI32232.1]
  RG931_002527 [WZI29599.1]
CE4
  RG931_003759 [WZI30831.1]
CE11
  RG931_004501 [WZI31573.1]
AA10
  RG931_003009 [WZI30081.1]
CBM48+GH13
  RG931_003455 [WZI30527.1]
  RG931_003459 [WZI30531.1]
  RG931_003126 [WZI30198.1]
CBM50
  RG931_005095 [WZI32167.1]
  RG931_001555 [WZI28627.1]
  RG931_000056 [WZI27128.1]